Organism: Carica papaya
Source: MapMan bin assignment (PLAZA 5.0)

Genes assigned to this bin (1):
- Cpa.g.sc3.215

MapMan bin: Chromatin organisation > post-translational histone modification > PRC1 bifunctional histone ubiquitination and methylation reader complex > core components > LHP1-regulatory component ELP1
Identifier: 12.3.6.1.5
Parent bin: Chromatin organisation > post-translational histone modification > PRC1 bifunctional histone ubiquitination and methylation reader complex > core components
